Lipopolysaccharide biosynthesis in Brachyspira aalborgi PC3997IV
Subsystem of AGORA2 Brachyspira aalborgi PC3997IV, a genome-scale metabolic model of Brachyspira aalborgi PC3997IV, version 2.01. It holds 30 reactions and 14 genes.

- D-Arabinose 5-phosphate + H2O + Phosphoenolpyruvate <=> 3-Deoxy-D-manno-octulosonate 8-phosphate + phosphate in the cytosol. 3-deoxy-D-manno-octulosonic-acid 8-phosphate synthease, reversible (EC 2.5.1.55), encoded by Brachyspira_aalborgi_PC3997IV__.RAST.CDS.401.
- H2O + 3-Deoxy-D-manno-octulosonate 8-phosphate => 3-Deoxy-D-manno-2-octulosonate + phosphate in the cytosol. 3-deoxy-manno-octulosonate-8-phosphatase (EC 3.1.3.45), encoded by Brachyspira_aalborgi_PC3997IV__.RAST.CDS.1193.
- CTP + 3-Deoxy-D-manno-2-octulosonate => CMP-3-deoxy-D-manno-octulosonate + Diphosphate in the cytosol. 3-deoxy-manno-octulosonate cytidylyltransferase (EC 2.7.7.38), encoded by Brachyspira_aalborgi_PC3997IV__.RAST.CDS.879.
- CMP-3-deoxy-D-manno-octulosonate + KDO-lipid IV(A) <=> CMP + H+ + KDO(2)-lipid IV(A) in the cytosol. 3-deoxy-D-manno-octulosonic acid transferase (EC 2.4.99.13), encoded by Brachyspira_aalborgi_PC3997IV__.RAST.CDS.1546.
- Dodecanoyl-ACP (n-C12:0ACP) + KDO(2)-lipid IV(A) => acyl carrier protein + KDO(2)-lipid IV(A) with laurate in the cytosol. Endotoxin Synthesis (lauroyl transferase) (EC 2.3.1.-), encoded by Brachyspira_aalborgi_PC3997IV__.RAST.CDS.1245.
- KDO(2)-lipid IV(A) with laurate + Myristoyl-ACP (n-C14:0ACP) => acyl carrier protein + KDO(2)-lipid (A) in the cytosol. Endotoxin Synthesis (myristoyl transferase) (EC 2.3.1.-), no gene assigned.
- ADP-L-glycero-D-manno-heptose + KDO(2)-lipid (A) => ADP + H+ + heptosyl-kdo2-lipidA in the cytosol. heptosyltransferase I (LPS core synthesis) (EC 2.4.1.-), no gene assigned.
- ADP-L-glycero-D-manno-heptose + heptosyl-kdo2-lipidA => ADP + H+ + heptosyl-heptosyl-kdo2-lipidA in the cytosol. heptosyltransferase II (LPS core synthesis) (EC 2.4.1.-), encoded by Brachyspira_aalborgi_PC3997IV__.RAST.CDS.174 or Brachyspira_aalborgi_PC3997IV__.RAST.CDS.261 or Brachyspira_aalborgi_PC3997IV__.RAST.CDS.1320 or Brachyspira_aalborgi_PC3997IV__.RAST.CDS.590.
- ATP + heptosyl-heptosyl-kdo2-lipidA => ADP + H+ + phospho-heptosyl-heptosyl-kdo2-lipidA in the cytosol. LPS heptose kinase I (LPS core synthesis) (EC 2.7.1.166), no gene assigned.
- ADP-L-glycero-D-manno-heptose + phospho-heptosyl-heptosyl-kdo2-lipidA => ADP + H+ + heptosyl-phospho-heptosyl-heptosyl-kdo2-lipidA in the cytosol. heptosyltransferase III (LPS core synthesis) (EC 2.4.1.-), no gene assigned.
- ATP + heptosyl-phospho-heptosyl-heptosyl-kdo2-lipidA => ADP + H+ + phospho-heptosyl-phospho-heptosyl-heptosyl-kdo2-lipidA in the cytosol. LPS heptose kinase II (LPS core synthesis) (EC 2.7.1.167), no gene assigned.
- CMP-3-deoxy-D-manno-octulosonate + phospho-heptosyl-phospho-heptosyl-heptosyl-kdo2-lipidA => CMP + H+ + kdo-phospho-heptosyl-phospho-heptosyl-heptosyl-kdo2-lipidA in the cytosol. 3-deoxy-D-manno-octulosonic acid transferase III (LPS core biosynthesis) (EC 2.4.99.12), no gene assigned.
- dTDP-L-rhamnose + kdo-phospho-heptosyl-phospho-heptosyl-heptosyl-kdo2-lipidA => dTDP + H+ + inner core oligosaccharide lipid A (E coli) in the cytosol. rhamnosyltransferase I (LPS core biosynthesis) (EC 2.4.1.-), no gene assigned.
- inner core oligosaccharide lipid A (E coli) + UDPglucose => glucosyl-inner core oligosaccharide lipid A + H+ + UDP in the cytosol. glucosyltransferase I (LPS core synthesis) (EC 2.4.1.-), no gene assigned.
- glucosyl-inner core oligosaccharide lipid A + UDPglucose => galactosyl-glucosyl-inner core oligosaccharide lipid A + H+ + UDP in the cytosol. galactosyltransferase I (LPS core synthesis) (EC 2.4.1.-), no gene assigned.
- galactosyl-glucosyl-inner core oligosaccharide lipid A + UDPglucose => glucosyl-galactosyl-glucosyl-inner core oligosaccharide lipid A + H+ + UDP in the cytosol. glucosyltransferase II (LPS core synthesis) (EC 2.4.1.-), no gene assigned.
- glucosyl-galactosyl-glucosyl-inner core oligosaccharide lipid A + UDPglucose => glucosyl-glucosyl-galactosyl-glucosyl-inner core oligosaccharide lipid A + H+ + UDP in the cytosol. glucosyltransferase III (LPS core synthesis) (EC 2.4.1.-), no gene assigned.
- ADP-L-glycero-D-manno-heptose + glucosyl-glucosyl-galactosyl-glucosyl-inner core oligosaccharide lipid A => ADP + core oligosaccharide lipid A + H+ in the cytosol. heptosyltransferase IV (LPS core synthesis) (EC 2.4.1.56), no gene assigned.
- CMP-3-deoxy-D-manno-octulosonate + 2,3,23-Tetrakis(beta-hydroxymyristoyl)-D-glucosaminyl-1,6-beta-D-glucosamine 1,4-bisphosphate => CMP + H+ + KDO-lipid IV(A) in the cytosol. 3-deoxy-D-manno-octulosonic acid transferase (EC 2.4.99.12), encoded by Brachyspira_aalborgi_PC3997IV__.RAST.CDS.1546.
- Sedoheptulose 7-phosphate <=> D-Glycero-D-manno-heptose 7-phosphate in the cytosol. sedoheptulose 7-phosphate isomerase (reversible) (EC 5.3.1.-), no gene assigned.
- ATP + D-Glycero-D-manno-heptose 7-phosphate => ADP + D-Glycero-D-manno-heptose 1,7-bisphosphate + H+ in the cytosol. D-glycero-D-manno-heptose 7-phosphate kinase (EC 2.7.1.167, 2.7.7.70), no gene assigned.
- D-Glycero-D-manno-heptose 1,7-bisphosphate + H2O => D-Glycero-D-manno-heptose 1-phosphate + phosphate in the cytosol. D-glycero-D-manno-heptose 1,7-bisphosphate phosphatase (EC 3.1.3.82, 3.1.3.83), encoded by Brachyspira_aalborgi_PC3997IV__.RAST.CDS.932.
- ATP + D-Glycero-D-manno-heptose 1-phosphate + H+ => ADP-D-glycero-D-manno-heptose + Diphosphate in the cytosol. D-glycero-D-manno-hepose 1-phosphate adenyltransferase (EC 2.7.1.167, 2.7.7.70), no gene assigned.
- ADP-D-glycero-D-manno-heptose => ADP-L-glycero-D-manno-heptose in the cytosol. ADP-D-glycero-D-manno-heptose epimerase (EC 5.1.3.20), encoded by Brachyspira_aalborgi_PC3997IV__.RAST.CDS.1068.
- dTDP-4-dehydro-6-deoxy-L-mannose(2-) + H+ + NADPH <=> dTDP-L-rhamnose + NADP+ in the cytosol. dTDP-4-dehydrorhamnose reductase, reversible (EC 1.1.1.133), no gene assigned.
- H2O + UDP-3-O-(3-hydroxytetradecanoyl)-N-acetylglucosamine => Acetate + UDP-3-O-(3-hydroxytetradecanoyl)-D-glucosamine in the cytosol. UDP-3-O-acetylglucosamine deacetylase (EC 3.5.1.108), encoded by Brachyspira_aalborgi_PC3997IV__.RAST.CDS.1813.
- (R)-3-Hydroxytetradecanoyl-[acyl-carrier protein] + UDP-3-O-(3-hydroxytetradecanoyl)-D-glucosamine => acyl carrier protein + H+ + UDP-2,3-bis(3-hydroxytetradecanoyl)glucosamine in the cytosol. UDP-3-O-(3-hydroxymyristoyl)glucosamine acyltransferase (EC 2.3.1.191), encoded by Brachyspira_aalborgi_PC3997IV__.RAST.CDS.1534.
- 2,3-Bis(3-hydroxytetradecanoyl)-beta-D-glucosaminyl 1-phosphate + UDP-2,3-bis(3-hydroxytetradecanoyl)glucosamine => H+ + Lipid A Disaccharide + UDP in the cytosol. Lipid A disaccaride synthase (EC 2.4.1.182), encoded by Brachyspira_aalborgi_PC3997IV__.RAST.CDS.1359.
- ATP + Lipid A Disaccharide => ADP + H+ + 2,3,23-Tetrakis(beta-hydroxymyristoyl)-D-glucosaminyl-1,6-beta-D-glucosamine 1,4-bisphosphate in the cytosol. Tetraacyldisaccharide 4kinase (EC 2.7.1.130), no gene assigned.
- H2O + UDP-2,3-bis(3-hydroxytetradecanoyl)glucosamine => 2 H+ + 2,3-Bis(3-hydroxytetradecanoyl)-beta-D-glucosaminyl 1-phosphate + UMP in the cytosol. UDP-sugar hydrolase (EC 3.6.1.45), no gene assigned.

Genes: Brachyspira_aalborgi_PC3997IV__.RAST.CDS.1068, Brachyspira_aalborgi_PC3997IV__.RAST.CDS.1546, Brachyspira_aalborgi_PC3997IV__.RAST.CDS.1245, Brachyspira_aalborgi_PC3997IV__.RAST.CDS.932, Brachyspira_aalborgi_PC3997IV__.RAST.CDS.174, Brachyspira_aalborgi_PC3997IV__.RAST.CDS.261, Brachyspira_aalborgi_PC3997IV__.RAST.CDS.1320, Brachyspira_aalborgi_PC3997IV__.RAST.CDS.590, Brachyspira_aalborgi_PC3997IV__.RAST.CDS.879, Brachyspira_aalborgi_PC3997IV__.RAST.CDS.1193, Brachyspira_aalborgi_PC3997IV__.RAST.CDS.401, Brachyspira_aalborgi_PC3997IV__.RAST.CDS.1359, Brachyspira_aalborgi_PC3997IV__.RAST.CDS.1534, Brachyspira_aalborgi_PC3997IV__.RAST.CDS.1813